MapMan bin: Lipid metabolism > glycerolipid metabolism > phosphatidate biosynthesis > endoplasmic reticulum phosphatidate biosynthesis > glycerol-3-phosphate acyltransferase (GPAT9)
Species: Solanum lycopersicum
Database: MapMan bin assignment (MapMan store resource 539)
Identifier: 5.2.1.2.3
Parent bin: Lipid metabolism > glycerolipid metabolism > phosphatidate biosynthesis > endoplasmic reticulum phosphatidate biosynthesis

Genes assigned to this bin (2):
- Solyc02g055533
- LOC101256206 (glycerol-3-phosphate acyltransferase 9)
